cutin biosynthesis

Organism: Oryza sativa japonica
Source: OryzaCyc PMN 17 (computationally predicted pathway/genome database)

Reactions in order:
1. oleoyl-CoA + H2O => H+ + oleate + coenzyme A (EC 3.1.2.2; RXN-9666)
   no enzyme is linked to this step in the database
2. oleate + dioxygen + Red-NADPH-Hemoprotein-Reductases => 18-hydroxyoleate + Ox-NADPH-Hemoprotein-Reductases + H2O (EC 1.14.14.80; RXN-16400)
   enzyme: oleate ω-hydroxylase, encoded by CYP704B2; evidence: PMID 20086189. Note: CYP704B2 is a p450 monoxygenase that is involved in cutin biosynthesis. Plants with mutations in CYP704B2 are male sterile with defects in pollen exine development and almost completely lack cutin monomers on their anthers [PMID 20086189]. Enzymatic assays with CYP704B2 expressed in yeast demonstrate that this protein catalyzes the ω-hydroxylation of several fatty acids including palmitate, oleate, linoleate, and α-linolenate [PMID 20086189]. It did not show any activity against two other potential cutin monomer precursors laurate and 9,10-epoxystearate in this assay. [PMID 20086189]. Further analyses using cyp704B2 plant extracts and the yeast-expressed enzyme demonstrated that palmitate is most likely to be the endogenous substrate of this enzyme. Fatty acyl-CoAs could also act as substrates of this enzyme, but that activity could not be assayed in the yeast experimental set-up [PMID 20086189]. It was also impossible to determine whether this enzyme contributes to sporopollenin precursors biosynthesis, but it may play a role in that important process as well. CYP704B2 transcripts appear to be expressed in microspores and the tapetal cell layer of anthers, consistent with the cyp704B2 mutant phenotype and with the proposed role of this protein in anther cutin biosynthesis. Interestingly, putative orthologs of this gene in other plant species appear to be expressed in reproductive organs and might share similar biological and biochemical functions from bryophytes to flowering plants [PMID 20086189].
   enzyme: long-chain fatty acid omega-monooxygenase, encoded by Os06g0146700
3. 18-hydroxyoleate + NADP+ => 18-oxo-oleate + NADPH + H+ (EC 1.1.1; RXN-16416)
   enzyme: enzyme, encoded by Os02g0678300, Os04g0573100, Os09g0363900, Os08g0401500, Os10g0524500, Os03g0118700
4. 18-oxo-oleate + NADP+ + H2O => α,ω-9Z-octadecenedioate + NADPH + 2 H+ (EC 1.2.1; RXN-16417)
   no enzyme is linked to this step in the database
5. a hydroperoxy-fatty-acyl-[lipid] + oleate => 9,10-epoxystearate + a hydroxy-fatty-acyl-[lipid] (EC 1.11.2.3; RXN-9804)
   no enzyme is linked to this step in the database
   follows step 1
6. 9,10-epoxystearate + dioxygen + Red-NADPH-Hemoprotein-Reductases => 9,10-epoxy-18-hydroxystearate + H2O + Ox-NADPH-Hemoprotein-Reductases (EC 1.14.14.80; RXN-9805)
   no enzyme is linked to this step in the database
7. a hydroperoxy-fatty-acyl-[lipid] + 18-hydroxyoleate => 9,10-epoxy-18-hydroxystearate + a hydroxy-fatty-acyl-[lipid] (EC 1.11.2.3; RXN-1064)
   no enzyme is linked to this step in the database
   follows step 2
8. 9,10-epoxy-18-hydroxystearate + H2O => 9,10,18-trihydroxystearate (EC 3.3.2; RXN-1065)
   no enzyme is linked to this step in the database
   follows step 6
9. 9,10-epoxystearate + H2O => (9R,10S)-dihydroxystearate (EC 3.3.2; RXN-9806)
   no enzyme is linked to this step in the database
   follows step 5
10. (9R,10S)-dihydroxystearate + dioxygen + Red-NADPH-Hemoprotein-Reductases => 9,10,18-trihydroxystearate + H2O + Ox-NADPH-Hemoprotein-Reductases (EC 1.14.14.80; RXN-9807)
   no enzyme is linked to this step in the database
11. palmitoyl-CoA + H2O => H+ + palmitate + coenzyme A (EC 3.1.2.2; PALMITOYL-COA-HYDROLASE-RXN)
   enzyme: palmitoyl-CoA hydrolase, encoded by Os04g0436100, Os02g0521700, Os04g0558400, Os01g0229500, Os07g0462700, Os09g0517700, Os07g0463500
12. palmitate + dioxygen + Red-NADPH-Hemoprotein-Reductases => 16-hydroxypalmitate + Ox-NADPH-Hemoprotein-Reductases + H2O (EC 1.14.14.80; RXN-16398)
   enzyme: palmitate ω-hydroxylase, encoded by CYP704B2; evidence: PMID 20086189. Note: CYP704B2 is a p450 monoxygenase that is involved in cutin biosynthesis. Plants with mutations in CYP704B2 are male sterile with defects in pollen exine development and almost completely lack cutin monomers on their anthers [PMID 20086189]. Enzymatic assays with CYP704B2 expressed in yeast demonstrate that this protein catalyzes the ω-hydroxylation of several fatty acids including palmitate, oleate, linoleate, and α-linolenate [PMID 20086189]. It did not show any activity against two other potential cutin monomer precursors laurate and 9,10-epoxystearate in this assay. [PMID 20086189]. Further analyses using cyp704B2 plant extracts and the yeast-expressed enzyme demonstrated that palmitate is most likely to be the endogenous substrate of this enzyme. Fatty acyl-CoAs could also act as substrates of this enzyme, but that activity could not be assayed in the yeast experimental set-up [PMID 20086189]. It was also impossible to determine whether this enzyme contributes to sporopollenin precursors biosynthesis, but it may play a role in that important process as well. CYP704B2 transcripts appear to be expressed in microspores and the tapetal cell layer of anthers, consistent with the cyp704B2 mutant phenotype and with the proposed role of this protein in anther cutin biosynthesis. Interestingly, putative orthologs of this gene in other plant species appear to be expressed in reproductive organs and might share similar biological and biochemical functions from bryophytes to flowering plants [PMID 20086189].
   enzyme: long-chain fatty acid omega-monooxygenase, encoded by Os03g0168600
13. 16-hydroxypalmitate + NADP+ => H+ + 16-oxo-palmitate + NADPH (EC 1.1.1; RXN-9802)
   enzyme: enzyme, encoded by Os02g0678300, Os04g0573100, Os09g0363900, Os08g0401500, Os10g0524500, Os03g0118700
14. 16-oxo-palmitate + NADP+ + H2O => 2 H+ + hexadecanedioate + NADPH (EC 1.2.1; RXN-9803)
   no enzyme is linked to this step in the database
15. 16-hydroxypalmitate + coenzyme A + ATP => 16-hydroxypalmitoyl-CoA + pyrophosphate + AMP (EC 6.2.1.3; RXN-16389)
   no enzyme is linked to this step in the database
   follows step 12
16. 16-hydroxypalmitoyl-CoA + NADPH + dioxygen + H+ => 10,16-dihydroxypalmitoyl-CoA + NADP+ + H2O (EC 1.14.13; RXN-1062)
   no enzyme is linked to this step in the database

Genes (16): CYP704B2, Os06g0146700, Os02g0678300, Os04g0573100, Os09g0363900, Os08g0401500, Os10g0524500, Os03g0118700, Os04g0436100, Os02g0521700, Os04g0558400, Os01g0229500, Os07g0462700, Os09g0517700, Os07g0463500, Os03g0168600

Identifier: PWY-321
Pathway class: Epidermal Structures; Fatty Acid and Lipid Biosynthesis
Linked pathways: oleoyl-CoA -> oleate biosynthesis I (plants); palmitoyl-CoA -> palmitate biosynthesis II (type II fatty acid synthase)
References: PMID 18440267, 11493698, 17868380, 16404574, 25053648

Summary:
Supporting evidence for this pathway in Oryza sativa Japonica Group: This pathway is on the list of Ubiquitous Plant Pathways (UPP) that was generated for the COMET project, which includes pathways that are thought to be present in all or most land plants. All UPP pathways are automatically imported into databases regardless of Pathologic predictions. Summary from MetaCyc: The plant cuticle is a lipophilic layer that covers all above-ground epidermal surfaces of vascular plants and functions as a barrier to control the movement of gas, water and solutes, as well as protect from plant pathogens. The cuticles is composed of two main ingredients - cutin and cuticular wax. Cutin is a polymer comprised of ω-hydroxy fatty acids and their derivatives, interlinked via ester bonds and forming a polyester polymer of indeterminate size. There are two major families of cutin monomers, comprising C16 and C18 compounds. The C16 family consists mainly of 16-hydroxypalmitate and 9,16-dihydroxypalmitate and 10,16-dihydroxypalmitate. The C18 family consists mainly of 18-hydroxyoleate, 9,10-epoxy-18-hydroxystearate, and 9,10,18-trihydroxystearate. Cutin biosynthesis consists of sequential reactions including the activation of acyl chains to acyl-CoAs by the long-chain acyl-CoA synthetase encoded by the AT1G49430 gene, hydroxylation and epoxidation catalyzed by several cytochrome P450 family members, and esterification to glycerol-3-phosphate by glycerol-3-phosphate acyltransferases (GPATs) [PMID 25053648] Among the enzymes characterized from this pathway, the Arabidopsis AT2G45970 and AT2G27690 are fatty acid ω-hydroxylases that display distinct substrate specificities. CYP86A8 hydroxylates palmitate and stearate, but not expoxy fatty acids [PMID 11493698], while CYP94C1 metabolize the latter more effectively [PMID 17868380]. A CYP P450 activity detected in soybean also had preference towards fatty acid epoxides. Note that even though α,ω-Dicarboxylic acids are signatures of suberin (see suberin monomers biosynthesis) and are generally found only in trace level in cutin, they count for more than 50% of cutin monomers in Arabidopsis.
